A KEGG organism pathway
Organism: Mastomys coucha (southern multimammate mouse) (Eukaryotes > Animals > Mammals > Rodents)
Projected from a reference pathway through KEGG orthologs, so not all of it need apply to this organism.

[Genes]
* Wnt3 (116077475): proto-oncogene Wnt-3 [K00312]
* Wnt3a (116078862): protein Wnt-3a [K00312]
* Hmox1 (116069585): heme oxygenase 1 [K00510; EC 1.14.14.18]
* Dnmt1 (116072741): DNA (cytosine-5)-methyltransferase 1 [K00558; EC 2.1.1.37]
* Pik3cb (116073929): phosphatidylinositol 4,5-bisphosphate 3-kinase catalytic subunit beta isoform isoform X1 [K00922; EC 2.7.1.153]
* Pik3ca (116095058): phosphatidylinositol 4,5-bisphosphate 3-kinase catalytic subunit alpha isoform isoform X1 [K00922; EC 2.7.1.153]
* Pik3cd (116097037): phosphatidylinositol 4,5-bisphosphate 3-kinase catalytic subunit delta isoform isoform X1 [K00922; EC 2.7.1.153]
* Pten (116103746): phosphatidylinositol 3,4,5-trisphosphate 3-phosphatase and dual-specificity protein phosphatase PTEN [K01110; EC 3.1.3.16, 3.1.3.48, 3.1.3.67]
* Plcg1 (116091317): 1-phosphatidylinositol 4,5-bisphosphate phosphodiesterase gamma-1 isoform X1 [K01116; EC 3.1.4.11]
* Plau (116085054): urokinase-type plasminogen activator [K01348; EC 3.4.21.73]
* Mmp9 (116092533): matrix metalloproteinase-9 [K01403; EC 3.4.24.35]
* Gls2 (116076275): glutaminase liver isoform, mitochondrial isoform X1 [K01425; EC 3.5.1.2]
* Gls (116088409): glutaminase kidney isoform, mitochondrial isoform X1 [K01425; EC 3.5.1.2]
* Apc2 (116075850): adenomatous polyposis coli protein 2 isoform X1 [K02085]
* Apc (116086966): adenomatous polyposis coli protein isoform X1 [K02085]
* Cdk6 (116097440): cyclin-dependent kinase 6 [K02091; EC 2.7.11.22]
* Bcl2 (116097315): apoptosis regulator Bcl-2 [K02161]
* Casp3 (116069240): caspase-3 [K02187; EC 3.4.22.56]
* Fzd3 (116085420): frizzled-3 isoform X1 [K02329]
* Mcl1 (116093420): induced myeloid leukemia cell differentiation protein Mcl-1 [K02539]
* Nfkb1 (116093825): nuclear factor NF-kappa-B p105 subunit isoform X1 [K02580]
* Notch1 (116089856): neurogenic locus notch homolog protein 1 [K02599]
* Pik3r2 (116069491): phosphatidylinositol 3-kinase regulatory subunit beta [K02649]
* Pik3r1 (116083721): phosphatidylinositol 3-kinase regulatory subunit alpha isoform X1 [K02649]
* Pik3r3 (116096465): phosphatidylinositol 3-kinase regulatory subunit gamma isoform X1 [K02649]
* Prkca (116076783): protein kinase C alpha type isoform X1 [K02677; EC 2.7.11.13]
* Sos1 (116080813): son of sevenless homolog 1 [K03099]
* Sos2 (116080934): son of sevenless homolog 2 isoform X1 [K03099]
* Pdgfa (116068639): platelet-derived growth factor subunit A isoform X1 [K04359]
* Egfr (116071392): epidermal growth factor receptor [K04361; EC 2.7.10.1]
* Pdgfra (116071260): platelet-derived growth factor receptor alpha isoform X1 [K04363; EC 2.7.10.1]
* Grb2 (116076719): growth factor receptor-bound protein 2 [K04364]
* Raf1 (116099433): RAF proto-oncogene serine/threonine-protein kinase isoform X1 [K04366; EC 2.7.11.1]
* Map2k1 (116073764): dual specificity mitogen-activated protein kinase kinase 1 [K04368; EC 2.7.12.2]
* Map2k2 (116076013): dual specificity mitogen-activated protein kinase kinase 2 isoform X1 [K04369; EC 2.7.12.2]
* Mapk6 (116073648): mitogen-activated protein kinase 6 [K04371; EC 2.7.11.24]
* Mapk1 (116085641): mitogen-activated protein kinase 1 [K04371; EC 2.7.11.24]
* Mapk3 (116102969): mitogen-activated protein kinase 3 [K04371; EC 2.7.11.24]
* Myc (116082253): myc proto-oncogene protein [K04377]
* Stmn1 (116096811): stathmin [K04381]
* Crk (116078814): adapter molecule crk isoform X1 [K04438]
* Crkl (116085656): crk-like protein [K04438]
* Rps6ka5 (116080005): ribosomal protein S6 kinase alpha-5 isoform X1 [K04445; EC 2.7.11.1]
* Tp53 (116077116): cellular tumor antigen p53 isoform X1 [K04451]
* Mapk7 (116077931): mitogen-activated protein kinase 7 isoform X1 [K04464; EC 2.7.11.24]
* Ep300 (116076368): histone acetyltransferase p300 isoform X1 [K04498; EC 2.3.1.48]
* Crebbp (116084175): CREB-binding protein isoform X1 [K04498; EC 2.3.1.48]
* Ccnd1 (116103285): G1/S-specific cyclin-D1 isoform X1 [K04503]
* Rhoa (116073981): transforming protein RhoA [K04513]
* 116076329: LOW QUALITY PROTEIN: transforming protein RhoA-like [K04513]
* Rock1 (116086826): rho-associated protein kinase 1 isoform X1 [K04514; EC 2.7.11.39]
* Bmpr2 (116088482): bone morphogenetic protein receptor type-2 isoform X1 [K04671; EC 2.7.11.30]
* Stat3 (116076801): signal transducer and activator of transcription 3 isoform X1 [K04692]
* Socs1 (116085165): suppressor of cytokine signaling 1 isoform X1 [K04694]
* Pim1 (116075082): serine/threonine-protein kinase pim-1 [K04702; EC 2.7.11.1]
* Atm (116073222): serine-protein kinase ATM isoform X1 [K04728; EC 2.7.11.1]
* Erbb2 (116077605): receptor tyrosine-protein kinase erbB-2 isoform X1 [K05083; EC 2.7.10.1]
* Erbb3 (116076169): receptor tyrosine-protein kinase erbB-3 isoform X1 [K05084; EC 2.7.10.1]
* Pdgfrb (116087226): platelet-derived growth factor receptor beta isoform X1 [K05089; EC 2.7.10.1]
* Fgfr3 (116069961): fibroblast growth factor receptor 3 isoform X1 [K05094; EC 2.7.10.1]
* Met (116098601): hepatocyte growth factor receptor isoform X1 [K05099; EC 2.7.10.1]
* 116074720: vascular endothelial growth factor A [K05448]
* Efna2 (116076345): ephrin-A2 [K05462]
* Efna5 (116088835): ephrin-A5 isoform X1 [K05462]
* Efna1 (116093165): ephrin-A1 isoform X1 [K05462]
* Efna3 (116093166): ephrin-A3 isoform X1 [K05462]
* Efna4 (116093175): ephrin-A4 [K05462]
* 116097616: ATP-dependent translocase ABCB1 [K05658; EC 7.6.2.2]
* 116097617: ATP-dependent translocase ABCB1 [K05658; EC 7.6.2.2]
* Abcc1 (116085610): multidrug resistance-associated protein 1 isoform X1 [K05665; EC 7.6.2.3]
* Pak4 (116101918): serine/threonine-protein kinase PAK 4 isoform X1 [K05734; EC 2.7.11.1]
* Rdx (116072668): radixin isoform X1 [K05762]
* Plcg2 (116070251): 1-phosphatidylinositol 4,5-bisphosphate phosphodiesterase gamma-2 isoform X1 [K05859; EC 3.1.4.11]
* Cdc25b (116090957): M-phase inducer phosphatase 2 isoform X1 [K05866; EC 3.1.3.48]
* Cdc25c (116086979): M-phase inducer phosphatase 3 isoform X1 [K05867; EC 3.1.3.48]
* Hdac2 (116074400): histone deacetylase 2 [K06067; EC 3.5.1.98]
* Hdac1 (116096707): histone deacetylase 1 [K06067; EC 3.5.1.98]
* Tnn (116070755): tenascin-N isoform X1 [K06252]
* Tnxb (116074684): tenascin-X isoform X1 [K06252]
* Tnc (116096134): tenascin isoform X1 [K06252]
* Tnr (116102168): tenascin-R isoform X1 [K06252]
* Cd44 (116090564): CD44 antigen isoform X1 [K06256]
* Shc1 (116093178): SHC-transforming protein 1 isoform X1 [K06279]
* Itga5 (116080860): integrin alpha-5 [K06484]
* Itgb3 (116076922): integrin beta-3 [K06493]
* Abl1 (116089976): tyrosine-protein kinase ABL1 isoform X1 [K06619; EC 2.7.10.2]
* E2f3 (116081717): transcription factor E2F3 isoform X1 [K06620]
* 116096224: cyclin-dependent kinase inhibitor 2A [K06621]
* Cdkn1b (116099702): cyclin-dependent kinase inhibitor 1B [K06624]
* Cdkn1a (116075178): cyclin-dependent kinase inhibitor 1 [K06625]
* Ccne2 (116088079): G1/S-specific cyclin-E2 isoform X1 [K06626]
* Ccne1 (116102054): G1/S-specific cyclin-E1 [K06626]
* Mdm2 (116075923): E3 ubiquitin-protein ligase Mdm2 isoform X1 [K06643; EC 2.3.2.27]
* Cdc25a (116072801): M-phase inducer phosphatase 1 isoform X1 [K06645; EC 3.1.3.48]
* Irs2 (116068902): insulin receptor substrate 2 [K07187]
* Mtor (116097015): serine/threonine-protein kinase mTOR isoform X1 [K07203; EC 2.7.11.1]
* Rptor (116077504): regulatory-associated protein of mTOR [K07204]
* Ikbkb (116069014): inhibitor of nuclear factor kappa-B kinase subunit beta [K07209; EC 2.7.11.10]
* 116079592: cytochrome P450 1B1 [K07410; EC 1.14.14.1]
* 116091462: 1,25-dihydroxyvitamin D(3) 24-hydroxylase, mitochondrial [K07436; EC 1.14.15.16]
* Vim (116089720): vimentin [K07606]
* Kras (116099791): GTPase KRas isoform X1 [K07827]
* Nras (116093530): GTPase NRas [K07828]
* Mmp16 (116088038): matrix metalloproteinase-16 (membrane-inserted) [K07996; EC 3.4.24.-]
* Ezr (116076898): ezrin [K08007]
* Ddit4 (116074523): DNA damage-inducible transcript 4 protein [K08270]
* St14 (116073150): suppressor of tumorigenicity 14 protein [K08670; EC 3.4.21.109]
* Hmga2 (116076088): high mobility group protein HMGI-C isoform X1 [K09283]
* Hoxd10 (116092026): homeobox protein Hox-D10 [K09295]
* Zeb1 (116086806): zinc finger E-box-binding homeobox 1 isoform X1 [K09299]
* E2f2 (116095785): transcription factor E2F2 [K09389]
* Rassf1 (116072255): ras association domain-containing protein 1 isoform X1 [K09850]
* 116099370: LOW QUALITY PROTEIN: protein Mdm4-like [K10127]
* Serpinb5 (116097363): serpin B5 [K10139]
* Ccng1 (116077862): cyclin-G1 [K10145]
* Tp63 (116085764): tumor protein 63 isoform X1 [K10149]
* Ccnd2 (116099629): G1/S-specific cyclin-D2 [K10151]
* Tpm1 (116073928): tropomyosin alpha-1 chain isoform X1 [K10373]
* Ube2i (116077072): SUMO-conjugating enzyme UBC9 isoform X1 [K10577]
* Brca1 (116078743): breast cancer type 1 susceptibility protein [K10605; EC 2.3.2.27]
* Hdac5 (116076827): histone deacetylase 5 isoform X1 [K11406; EC 3.5.1.98]
* Hdac4 (116088771): histone deacetylase 4 isoform X1 [K11406; EC 3.5.1.98]
* Sirt1 (116075265): NAD-dependent protein deacetylase sirtuin-1 isoform X1 [K11411; EC 2.3.1.286]
* Ezh2 (116098837): histone-lysine N-methyltransferase EZH2 isoform X1 [K11430; EC 2.1.1.356]
* 116091236: polycomb group RING finger protein 4 [K11459]
* Dicer1 (116080946): endoribonuclease Dicer [K11592; EC 3.1.26.-]
* Ptgs2 (116070506): prostaglandin G/H synthase 2 [K11987; EC 1.14.99.1]
* Trim71 (116073307): E3 ubiquitin-protein ligase TRIM71 [K12035; EC 2.3.2.27]
* Marcks (116074690): myristoylated alanine-rich C-kinase substrate [K12561]
* Hnrnpk (116081813): heterogeneous nuclear ribonucleoprotein K [K12886]
* Tgfb2 (116068447): transforming growth factor beta-2 proprotein [K13376]
* Slc7a1 (116068788): solute carrier family 7 (cationic amino acid transporter), member 1 [K13863]
* Bak1 (116075029): bcl-2 homologous antagonist/killer [K14021]
* Slc45a3 (116098985): solute carrier family 45, member 3 [K15379]
* Irs1 (116088647): insulin receptor substrate 1 [K16172]
* Bcl2l11 (116090896): bcl-2-like protein 11 isoform X1 [K16341]
* Thbs1 (116090684): thrombospondin-1 isoform X1 [K16857]
* Pdcd4 (116104004): programmed cell death protein 4 [K16865]
* Timp3 (116075676): metalloproteinase inhibitor 3 [K16866]
* Spry2 (116084925): protein sprouty homolog 2 [K17383]
* Pdgfb (116076069): platelet-derived growth factor subunit B isoform X1 [K17386]
* Kif23 (116073941): kinesin-like protein KIF23 isoform X1 [K17387]
* Cdca5 (116103433): LOW QUALITY PROTEIN: sororin [K17390]
* Igf2bp1 (116076895): insulin-like growth factor 2 mRNA-binding protein 1 [K17391]
* Dnmt3a (116080637): DNA (cytosine-5)-methyltransferase 3A isoform X1 [K17398; EC 2.1.1.37]
* Zfpm2 (116081732): zinc finger protein ZFPM2 isoform X1 [K17442]
* Shc4 (116090849): SHC-transforming protein 4 [K17449]
* E2f1 (116091213): transcription factor E2F1 [K17454]
* Bmf (116090690): Bcl-2-modifying factor [K17460]
* Reck (116095916): reversion-inducing-cysteine-rich protein with kazal motifs [K17461]
* Prkce (116080908): protein kinase C epsilon type [K18050; EC 2.7.11.13]
* Prkcb (116102917): protein kinase C beta type isoform X1 [K19662; EC 2.7.11.13]
* Prkcg (116101512): protein kinase C gamma type isoform X1 [K19663; EC 2.7.11.13]
* Notch2 (116093487): neurogenic locus notch homolog protein 2 [K20994]
* Notch3 (116075773): neurogenic locus notch homolog protein 3 [K20995]
* Notch4 (116075324): neurogenic locus notch homolog protein 4 isoform X1 [K20996]
* Fscn1 (116068701): fascin [K23551]
* Zeb2 (116090140): zinc finger E-box-binding homeobox 2 isoform X1 [K23560]
* Sox4 (116082653): transcription factor SOX-4 [K23581]
* Foxp1 (116099321): forkhead box protein P1 isoform X1 [K23582]

Name of this pathway: MicroRNAs in cancer - Mastomys coucha (southern multimammate mouse)
KEGG pathway mcoc05206
Class: Human Diseases > Cancer: overview
